# Cellular respiration > oxidative phosphorylation > NADH dehydrogenase complex > module N (electron input)

Organism: Lonicera japonica
Source: MapMan bin assignment (PLAZA 5.0)

Cellular respiration > oxidative phosphorylation > NADH dehydrogenase complex > module N (electron input) > component NQO2 (1):
Lj2A1160T39

Cellular respiration > oxidative phosphorylation > NADH dehydrogenase complex > module N (electron input) > component NQO3 (1):
- Lj2A517T45

Identifier: 2.4.1.1
Parent bin: Cellular respiration > oxidative phosphorylation > NADH dehydrogenase complex
Child terms with annotated genes: Cellular respiration > oxidative phosphorylation > NADH dehydrogenase complex > module N (electron input) > component NQO2 (1); Cellular respiration > oxidative phosphorylation > NADH dehydrogenase complex > module N (electron input) > component NQO3 (1)
